Organism: Methylobacterium oryzihabitans. Proteins placed by automatic annotation (unreviewed entries).

Sub-pathway: (R)-lactate from methylglyoxal
Step 2 of 2: hydroxyacylglutathione hydrolase (EC 3.1.2.6). Genes: gloB (EOE48_10485, A0A3S2YT34)
  an S-(2-hydroxyacyl)glutathione + H2O = a 2-hydroxy carboxylate + glutathione + H(+) [RHEA:21864]

Pathway: methylglyoxal degradation (secondary metabolite metabolism) in Methylobacterium oryzihabitans.
